Minicystis-rosea (paromita98/RECONSTRUCTION-OF-GENOME-SCALE-METABOLIC-MODEL): alkane biosynthesis I
Organism: Minicystis rosea
4 reactions.

- ATP + ACP + Myristic acid => H+ + AMP + PPi + Myristoyl-ACP in the cytosol. myristate-[acyl-carrier-protein] ligase (EC 6.2.1.20), no gene assigned.
- ATP + ACP + ddca => H+ + AMP + PPi + Dodecanoyl-ACP in the cytosol. laurate-[acyl-carrier-protein] ligase (EC 6.2.1.20), no gene assigned.
- ATP + ACP + Decanoate => H+ + AMP + PPi + Decanoyl-ACP in the cytosol. acyl-[acyl-carrier-protein] synthetase  (n-C10:0) (EC 6.2.1.20), no gene assigned.
- ATP + ACP + octanoate => H+ + AMP + PPi + Octanoyl-ACP in the cytosol. acyl-[acyl-carrier-protein] synthetase  (n-C8:0) (EC 6.2.1.20), no gene assigned.